EMBL GEMs Prauserella rugosa NRRL B 2295: Tyrosine, Tryptophan, and Phenylalanine Metabolism
Organism: Prauserella rugosa NRRL B 2295
20 reactions and 19 genes.
The model file names no subsystems; reactions are grouped by the subsystem or pathway that their identifiers have in BiGG, VMH, KEGG or MetaCyc, so a group may be only a fragment of its pathway.

reaction | equation | compartment | EC | gene rule | PMID
3-deoxy-D-arabino-heptulosonate 7-phosphate synthetase | D-Erythrose 4-phosphate + H2O + Phosphoenolpyruvate => 2-Dehydro-3-deoxy-D-arabino-heptonate 7-phosphate + Phosphate | cytosol | 2.5.1.54 | WP_030531054.1 or WP_030534602.1 | -
3-dehydroquinate synthase | 2-Dehydro-3-deoxy-D-arabino-heptonate 7-phosphate => 3-Dehydroquinate + Phosphate | cytosol | 4.2.3.4 | WP_030531809.1 | -
3-dehydroquinate dehydratase, irreversible | 3-Dehydroquinate => 3-Dehydroshikimate + H2O | cytosol | 4.2.1.10 | WP_030531808.1 | -
Shikimate dehydrogenase | 3-Dehydroshikimate + H+ + NADPH <=> NADP+ + Shikimate | cytosol | 1.1.1.282 | WP_084705647.1 | -
Shikimate kinase | ATP + Shikimate => ADP + H+ + Shikimate 5-phosphate | cytosol | 2.7.1.71 | WP_051757743.1 | -
3-phosphoshikimate 1-carboxyvinyltransferase | Phosphoenolpyruvate + Shikimate 5-phosphate <=> 5-O-(1-Carboxyvinyl)-3-phosphoshikimate + Phosphate | cytosol | 2.5.1.19 | WP_030533961.1 | -
Chorismate synthase | 5-O-(1-Carboxyvinyl)-3-phosphoshikimate => Chorismate + Phosphate | cytosol | 4.2.3.5 | WP_030531811.1 | -
Anthranilate synthase | Chorismate + L-Glutamine => Anthranilate + L-Glutamate + H+ + Pyruvate | cytosol | 4.1.3.27 | WP_030530897.1 | -
Anthranilate phosphoribosyltransferase | Anthranilate + 5-Phospho-alpha-D-ribose 1-diphosphate => Diphosphate + N-(5-Phospho-D-ribosyl)anthranilate | cytosol | 2.4.2.18 | WP_030533158.1 | -
Phosphoribosylanthranilate isomerase (irreversible) | N-(5-Phospho-D-ribosyl)anthranilate => 1-(2-Carboxyphenylamino)-1-deoxy-D-ribulose 5-phosphate | cytosol | 5.3.1.24 | WP_030530903.1 | -
Indole-3-glycerol-phosphate synthase | 1-(2-Carboxyphenylamino)-1-deoxy-D-ribulose 5-phosphate + H+ => C'-(3-Indolyl)-glycerol 3-phosphate + CO2 + H2O | cytosol | 4.1.1.48 | WP_030530895.1 | -
Tryptophan synthase (indoleglycerol phosphate) | C'-(3-Indolyl)-glycerol 3-phosphate + L-Serine => Glyceraldehyde 3-phosphate + H2O + L-Tryptophan | cytosol | 4.2.1.20 | WP_030530893.1 and WP_030530894.1 | -
Tryptophan synthase (indoleglycerol phosphate) | C'-(3-Indolyl)-glycerol 3-phosphate => Glyceraldehyde 3-phosphate + Indole | cytosol | 4.2.1.20 | WP_030530893.1 and WP_030530894.1 | -
Tryptophan synthase (indole) | Indole + L-Serine => H2O + L-Tryptophan | cytosol | 4.2.1.20 | WP_030530893.1 and WP_030530894.1 | -
Phenylalanine transaminase | 2-Oxoglutarate + L-Phenylalanine <=> L-Glutamate + Phenylpyruvate | cytosol | 2.6.1.9 | WP_030530214.1 or WP_030531295.1 or WP_030532928.1 | -
Tyrosine transaminase | 2-Oxoglutarate + L-Tyrosine <=> 3-(4-Hydroxyphenyl)pyruvate + L-Glutamate | cytosol | 2.6.1.1, 2.6.1.5, 2.6.1.57 | WP_030531295.1 or WP_030532928.1 | -
Indolepyruvate ferredoxin oxidoreductase (hydroxyphenylpyvurate) | 3-(4-Hydroxyphenyl)pyruvate + CoA + Ferredoxin (oxidized form 4:2) <=> CO2 + H+ + 4 Hydroxyphenylacetyl CoA C29H42N7O18P3S + Ferredoxin (reduced form 4:2) | cytosol | - | - | -
Chorismate mutase | Chorismate => Prephenate | cytosol | 5.4.99.5 | - | -
Prephenate dehydrogenase | NAD+ + Prephenate => 3-(4-Hydroxyphenyl)pyruvate + CO2 + NADH | cytosol | 1.3.1.12 | WP_030532086.1 | -
Prephenate dehydratase | H+ + Prephenate => CO2 + H2O + Phenylpyruvate | cytosol | 4.2.1.91 | WP_030530026.1 | -